Pathway: Mismatch repair - Paraperibacillus esterisolvens
KEGG pathway pest03430
Organism: Paraperibacillus esterisolvens (Prokaryotes > Bacteria > Bacilli > Paraperibacillus)
Projected from a reference pathway through KEGG orthologs, so not all of it need apply to this organism.
Only part of this genome's gene assignments is listed here.
Class: Genetic Information Processing > Replication and repair

DNA mismatch repair (MMR) is a highly conserved biological pathway that plays a key role in maintaining genomic stability. MMR corrects DNA mismatches generated during DNA replication, thereby preventing mutations from becoming permanent in dividing cells. MMR also suppresses homologous recombination and was recently shown to play a role in DNA damage signaling. Defects in MMR are associated with genome-wide instability, predisposition to certain types of cancer including HNPCC, resistance to certain chemotherapeutic agents, and abnormalities in meiosis and sterility in mammalian systems. The Escherichia coli MMR pathway has been extensively studied and is well characterized. In E. coli, the mismatch-activated MutS-MutL-ATP complex licenses MutH to incise the nearest unmethylated GATC sequence. UvrD and an exonuclease generate a gap. This gap is filled by pol III and DNA ligase. The GATC sites are then methylated by Dam. Several human MMR proteins have been identified based on their homology to E. coli MMR proteins. These include human homologs of MutS and MutL. Although E. coli MutS and MutL proteins are homodimers, human MutS and MutL homologs are heterodimers. The role of hemimethylated dGATC sites as a signal for strand discrimination is not conserved from E. coli to human. Human MMR is presumed to be nick-directed in vivo, and is thought to discriminate daughter and template strands using a strand-specific nick.

## Genes
* ligA (V1501_02290): DNA ligase (NAD+) [K01972; EC 6.5.1.2]
* dnaE (V1501_16360): DNA polymerase III subunit alpha [K02337; EC 2.7.7.7]
* dnaN (V1501_00010): DNA polymerase III subunit beta [K02338; EC 2.7.7.7]
* dnaN (V1501_10210): DNA polymerase III subunit beta [K02338; EC 2.7.7.7]
* holB (V1501_00190): DNA polymerase III subunit delta' [K02341; EC 2.7.7.7]
* dnaX (V1501_00115): DNA polymerase III subunit gamma/tau [K02343; EC 2.7.7.7]
* ssb (V1501_20160): single-strand DNA-binding protein [K03111]
* ssb (V1501_21340): single-strand DNA-binding protein [K03111]
* mutS (V1501_07835): DNA mismatch repair protein MutS [K03555]
* xseA (V1501_14495): exodeoxyribonuclease VII large subunit [K03601; EC 3.1.11.6]
* xseB (V1501_14490): exodeoxyribonuclease VII small subunit [K03602; EC 3.1.11.6]
* helD (V1501_17990): RNA polymerase recycling motor HelD [K03657; EC 5.6.2.4]
* recJ (V1501_15395): single-stranded-DNA-specific exonuclease [K07462; EC 3.1.-.-]
